Creatine biosynthesis in Certhia familiaris

Class: Amine and polyamine biosynthesis. Proteins placed by automatic annotation (unreviewed entries).

Sub-pathway: creatine from L-arginine and glycine
Step 1 of 2: glycine amidinotransferase (EC 2.1.4.1). Genes: Gatm (CERFAM_R09809, A0A851S7P4)
  L-arginine + glycine = guanidinoacetate + L-ornithine [RHEA:13201]
